Tyrosine, Tryptophan, and Phenylalanine Metabolism in Thalassospira profundimaris WP0211
Subsystem of EMBL GEMs Thalassospira profundimaris WP0211, a genome-scale metabolic model of Thalassospira profundimaris WP0211. It holds 19 reactions and 30 genes.
The model file names no subsystems; reactions are grouped by the subsystem or pathway that their identifiers have in BiGG, VMH, KEGG or MetaCyc, so a group may be only a fragment of its pathway.

1. 3-deoxy-D-arabino-heptulosonate 7-phosphate synthetase (DDPA), EC 2.5.1.54
   D-Erythrose 4-phosphate + H2O + Phosphoenolpyruvate → 2-Dehydro-3-deoxy-D-arabino-heptonate 7-phosphate + Phosphate  (cytosol)
   Genes: WP_008891584.1

2. 3-dehydroquinate synthase (DHQS), EC 4.2.3.4
   2-Dehydro-3-deoxy-D-arabino-heptonate 7-phosphate → 3-Dehydroquinate + Phosphate  (cytosol)
   Genes: WP_008889895.1

3. 3-dehydroquinate dehydratase, irreversible (DHQTi), EC 4.2.1.10
   3-Dehydroquinate → 3-Dehydroshikimate + H2O  (cytosol)
   Genes: WP_008889079.1 or WP_051007624.1

4. Shikimate dehydrogenase (SHK3Dr), EC 1.1.1.282
   3-Dehydroshikimate + H+ + NADPH ⇌ NADP+ + Shikimate  (cytosol)
   Genes: WP_008888768.1 or WP_008889076.1

5. Shikimate kinase (SHKK), EC 2.7.1.71
   ATP + Shikimate → ADP + H+ + Shikimate 5-phosphate  (cytosol)
   Genes: WP_008889894.1

6. 3-phosphoshikimate 1-carboxyvinyltransferase (PSCVT), EC 2.5.1.19
   Phosphoenolpyruvate + Shikimate 5-phosphate ⇌ 5-O-(1-Carboxyvinyl)-3-phosphoshikimate + Phosphate  (cytosol)
   Genes: WP_008888953.1

7. Chorismate synthase (CHORS), EC 4.2.3.5
   5-O-(1-Carboxyvinyl)-3-phosphoshikimate → Chorismate + Phosphate  (cytosol)
   Genes: WP_008891297.1

8. Anthranilate synthase (ANS), EC 4.1.3.27
   Chorismate + L-Glutamine → Anthranilate + L-Glutamate + H+ + Pyruvate  (cytosol)
   Genes: WP_008891183.1 or WP_008891510.1 or (WP_008889103.1 and WP_008890716.1) or (WP_008891179.1 and WP_008891183.1)

9. Anthranilate phosphoribosyltransferase (ANPRT), EC 2.4.2.18
   Anthranilate + 5-Phospho-alpha-D-ribose 1-diphosphate → Diphosphate + N-(5-Phospho-D-ribosyl)anthranilate  (cytosol)
   Genes: WP_008890716.1 or WP_008891183.1 or WP_008891184.1

10. Phosphoribosylanthranilate isomerase (irreversible) (PRAIi), EC 5.3.1.24
   N-(5-Phospho-D-ribosyl)anthranilate → 1-(2-Carboxyphenylamino)-1-deoxy-D-ribulose 5-phosphate  (cytosol)
   Genes: WP_008889105.1

11. Indole-3-glycerol-phosphate synthase (IGPS), EC 4.1.1.48
   1-(2-Carboxyphenylamino)-1-deoxy-D-ribulose 5-phosphate + H+ → C'-(3-Indolyl)-glycerol 3-phosphate + CO2 + H2O  (cytosol)
   Genes: WP_008891185.1

12. Tryptophan synthase (indoleglycerol phosphate) (TRPS1), EC 4.2.1.20
   C'-(3-Indolyl)-glycerol 3-phosphate + L-Serine → Glyceraldehyde 3-phosphate + H2O + L-Tryptophan  (cytosol)
   Genes: WP_008888670.1 and WP_008888671.1

13. Tryptophan synthase (indoleglycerol phosphate) (TRPS3), EC 4.2.1.20
   C'-(3-Indolyl)-glycerol 3-phosphate → Glyceraldehyde 3-phosphate + Indole  (cytosol)
   Genes: WP_008888671.1

14. Tryptophan synthase (indole) (TRPS2), EC 4.2.1.20
   Indole + L-Serine → H2O + L-Tryptophan  (cytosol)
   Genes: WP_008888670.1

15. Phenylalanine transaminase (PHETA1), EC 2.6.1.9
   2-Oxoglutarate + L-Phenylalanine ⇌ L-Glutamate + Phenylpyruvate  (cytosol)
   Genes: WP_008889145.1 or WP_008889455.1 or WP_008889491.1 or WP_008890230.1 or WP_008890462.1 or WP_008890690.1 or WP_008890837.1 or WP_008891750.1

16. Tyrosine transaminase (TYRTA), EC 2.6.1.1, 2.6.1.5, 2.6.1.57
   2-Oxoglutarate + L-Tyrosine ⇌ 3-(4-Hydroxyphenyl)pyruvate + L-Glutamate  (cytosol)
   Genes: WP_008889145.1 or WP_008889491.1 or WP_008890690.1 or WP_008890837.1 or WP_008891750.1

17. Chorismate mutase (CHORM), EC 5.4.99.5
   Chorismate → Prephenate  (cytosol)
   Genes: WP_008889144.1

18. Prephenate dehydrogenase (PPND), EC 1.3.1.12
   NAD+ + Prephenate → 3-(4-Hydroxyphenyl)pyruvate + CO2 + NADH  (cytosol)
   Genes: WP_008888953.1 or WP_008889146.1

19. Prephenate dehydratase (PPNDH), EC 4.2.1.91
   H+ + Prephenate → CO2 + H2O + Phenylpyruvate  (cytosol)
   Genes: WP_008889144.1 or WP_040822211.1